MapMan bin: Cell wall organisation > pectin > modification and degradation > pectin lyase
Species: Solanum lycopersicum
Database: MapMan bin assignment (PLAZA 5.0)
Identifier: 21.3.5.3
Parent bin: Cell wall organisation > pectin > modification and degradation

Genes assigned to this bin (1):
- LOC101249384 (exopolygalacturonase-like)
